EMBL GEMs Geodermatophilus africanus DSM 45422: Phosphate and sulfur
Organism: Geodermatophilus africanus DSM 45422
4 reactions and 2 genes.
The model file names no subsystems; reactions are grouped by the subsystem or pathway that their identifiers have in BiGG, VMH, KEGG or MetaCyc, so a group may be only a fragment of its pathway.

1. FmnRD dependent monooxygenase  methanesulfonate (FDMO_1)
   Methanesulfonate + O2 + Flavin mononucleotide reduced -> Formaldehyde + FMN + H+ + H2O + Sulfite  (cytosol)
   Genes: WP_091152886.1

2. Sulfite reductase  NADPH2 (SULR_1), EC 1.8.1.2
   4 H+ + 3 NADPH + Sulfite -> 3 H2O + Hydrogen sulfide + 3 NADP+  (cytosol)
   Genes: WP_091152140.1

3. FMN dependent monooxygenase  hexanesulfonate (FDMO3_1)
   O2 + Flavin mononucleotide reduced + Hexanesulfonate -> FMN + H+ + H2O + Sulfite + Hexanal  (cytosol)
   Genes: WP_091152886.1

4. FMN dependent monooxygenase  taurine (FDMO4_1)
   O2 + Taurine + Flavin mononucleotide reduced -> FMN + H+ + H2O + Sulfite + Aminoacetaldehyde  (cytosol)
   Genes: WP_091152886.1